# Atrazine degradation - Streptomyces luomodiensis
KEGG pathway sluo00791
Organism: Streptomyces luomodiensis (Prokaryotes > Bacteria > Actinomycetota > Streptomyces)
The steps and any description are KEGG's general ones. This genome's genes are matched to them by orthology.
Class: Metabolism > Xenobiotics biodegradation and metabolism

## Reactions
Urea => CO2. Urea + H2O <=> CO2 + 2 Ammonia (R00131, EC 3.5.1.5). Catalysed by urease subunit alpha: PS467_05470; urease subunit beta: PS467_05475; urease subunit gamma: PS467_05480.
Urea-1-carboxylate => CO2. Urea-1-carboxylate + H2O <=> 2 CO2 + 2 Ammonia (R00005, EC 3.5.1.54). Catalysed by allophanate hydrolase: atzF (PS467_39790).
Urea => HCO3-. Urea + 2 H2O <=> HCO3- + 2 Ammonia (R13420, EC 3.5.1.5). Catalysed by urease subunit alpha: PS467_05470; urease subunit beta: PS467_05475; urease subunit gamma: PS467_05480.
Biuret => Urea-1-carboxylate. Biuret + H2O <=> Urea-1-carboxylate + Ammonia (R05563, EC 3.5.1.84). Catalysed by biuret amidohydrolase: PS467_39785.
